Succinyl-CoA degradation in Testicularia cyperi

Class: Ketone metabolism. Proteins placed by automatic annotation (unreviewed entries).

Sub-pathway: acetoacetyl-CoA from succinyl-CoA
Step 1 of 1: 3-oxoacid CoA-transferase (EC 2.8.3.5). Genes: BCV70DRAFT_198173 (A0A317XV02)
  a 3-oxo acid + succinyl-CoA = a 3-oxoacyl-CoA + succinate [RHEA:24564]
